(R)-noradrenaline biosynthesis in Phoenicopterus ruber ruber

Class: Catecholamine biosynthesis. Proteins placed by automatic annotation (unreviewed entries).

Sub-pathway: (R)-noradrenaline from dopamine
Step 1 of 1: dopamine beta-monooxygenase (EC 1.14.17.1). Genes: N337_05936 (A0A091U6B9)
  dopamine + 2 L-ascorbate + O2 = (R)-noradrenaline + 2 monodehydro-L-ascorbate radical + H2O [RHEA:19117]
